Organism: Mus musculus (translated from human by orthology)
Evidence: text mining, prediction, high-throughput screens or automatic expansion of pathway diagrams; not curated as such by hand

Text-mined or predicted regulation:
Transcription factors without a cited paper, each regulates transcription of [this gene product]: Ctcf, Epas1 [PAZAR, DoRothEA confidence D]; Gabpa [ENCODE-proximal]

Target: Dnajc24
Identifier: Q91ZF0
Protein name: DnaJ homolog subfamily C member 24